AGORA2 Erysipelatoclostridium ramosum ERR1203924: NAD metabolism
Organism: Erysipelatoclostridium ramosum ERR1203924
16 reactions and 11 genes.

- L-aspartate + H2O + O2 => Hydrogen peroxide + Ammonium + Oxaloacetate in the cytosol. L-aspartate oxidase (EC 1.4.3.16), encoded by ERR1203924.contigs.RAST.CDS.2842. MetaNetX MNXR81763.
- L-aspartate + Fumarate => H+ + Iminoaspartate + Succinate in the cytosol. L-aspartate oxidase (EC 1.4.3.16), no gene assigned.
- Dihydroxyacetone phosphate + Iminoaspartate => 2 H2O + phosphate + quinolinate(2-) in the cytosol. quinolinate synthase (EC 4.1.99.-), encoded by ERR1203924.contigs.RAST.CDS.2841. MetaNetX MNXR84092.
- 2 H+ + 5-Phospho-alpha-D-ribose 1-diphosphate + quinolinate(2-) => CO2 + Nicotinate D-ribonucleotide + Diphosphate in the cytosol. Nicotinate-Nucleotide Diphosphorylase (Carboxylating) (EC 2.4.2.19), encoded by ERR1203924.contigs.RAST.CDS.2843. Rhea 12736; KEGG R03348; MetaNetX MNXR101980.
- ATP + H+ + Nicotinate D-ribonucleotide => Deamino-NAD+ + Diphosphate in the cytosol. Nicotinate-Nucleotide Adenylyltransferase (EC 2.7.7.1, 2.7.7.18), encoded by ERR1203924.contigs.RAST.CDS.293. Rhea 22863; KEGG R03005; MetaNetX MNXR101978.
- ATP + Deamino-NAD+ + Ammonium => AMP + H+ + NAD+ + Diphosphate in the cytosol. NAD synthase (nh3) (EC 6.3.1.5, 6.3.5.1), encoded by ERR1203924.contigs.RAST.CDS.3056. Rhea 21191; KEGG R00189; MetaNetX MNXR101897.
- ATP + Deamino-NAD+ + L-glutamine + H2O => AMP + L-glutamate + H+ + NAD+ + Diphosphate in the cytosol. NAD Synthase (Glutamine-Hydrolysing) (EC 6.3.5.1), encoded by ERR1203924.contigs.RAST.CDS.3056. Rhea 24387; KEGG R00257; MetaNetX MNXR97678.
- 5,6-Dimethylbenzimidazole + Nicotinate D-ribonucleotide => N1-(5-Phospho-alpha-D-ribosyl)-5,6-dimethylbenzimidazole + H+ + Nicotinate in the cytosol. Nicotinate-nucleotide dimethylbenzimidazole phosphoribosyltransferase (EC 2.4.2.21), no gene assigned. MetaNetX MNXR3837.
- H+ + Nicotinate + 5-Phospho-alpha-D-ribose 1-diphosphate => Nicotinate D-ribonucleotide + Diphosphate in the cytosol. NAPRTase (EC 2.4.2.11), encoded by ERR1203924.contigs.RAST.CDS.2125. MetaNetX MNXR101910.
- H+ + Nicotinate + alpha-D-Ribose 1-phosphate <=> Nicotinate D-ribonucleoside + phosphate in the cytosol. nucleotide phosphatase (EC 2.4.2.1), encoded by ERR1203924.contigs.RAST.CDS.132 or ERR1203924.contigs.RAST.CDS.631. MetaNetX MNXR3856.
- L-aspartate + O2 => Hydrogen peroxide + H+ + Iminoaspartate in the cytosol. L-aspartate oxidase (EC 1.4.3.16), encoded by ERR1203924.contigs.RAST.CDS.2842. MetaNetX MNXR81767.
- ATP + NAD+ => ADP + H+ + NADP+ in the cytosol. NAD Kinase (EC 2.7.1.23), encoded by ERR1203924.contigs.RAST.CDS.988. Rhea 18632; KEGG R00104; MetaNetX MNXR101882.
- dTTP + NAD+ => dTDP + H+ + NADP+ in the cytosol. NAD kinase (dTTP) (EC 2.7.1.23), encoded by ERR1203924.contigs.RAST.CDS.988. MetaNetX MNXR94325.
- Hydrogen peroxide + H+ + NADH => 2 H2O + NAD+ in the cytosol. NADH peroxidase, encoded by ERR1203924.contigs.RAST.CDS.3147.
- phosphate + N-Ribosylnicotinamide <=> H+ + Nicotinamide + alpha-D-Ribose 1-phosphate in the cytosol. Purine-Nucleoside Phosphorylase (EC 2.4.2.-, 2.4.2.1), encoded by ERR1203924.contigs.RAST.CDS.132 or ERR1203924.contigs.RAST.CDS.631. KEGG R02294; MetaNetX MNXR103048.
- H2O + Nicotinamide => Nicotinate + Ammonium in the cytosol. nicotinamidase (EC 3.5.1.19), encoded by ERR1203924.contigs.RAST.CDS.2485. MetaNetX MNXR83458.